Novobiocin biosynthesis - Streptomyces solicamelliae
KEGG pathway ssoc00401
Organism: Streptomyces solicamelliae (Prokaryotes > Bacteria > Actinomycetota > Streptomyces)
The steps and any description are KEGG's general ones. This genome's genes are matched to them by orthology.
Class: Metabolism > Biosynthesis of other secondary metabolites

Reactions
* L-Tyrosine <=> 3-(4-Hydroxyphenyl)pyruvate. L-Tyrosine + 2-Oxoglutarate <=> 3-(4-Hydroxyphenyl)pyruvate + L-Glutamate (R00734, EC 2.6.1.1, 2.6.1.9). Catalysed by aspartate aminotransferase: ABZO31_19620; aspartate aminotransferase: ABZO31_03245; histidinol-phosphate aminotransferase: cobC (ABZO31_06970), ABZO31_07995, hisC (ABZO31_16420).
* Prephenate => 3-(4-Hydroxyphenyl)pyruvate. Prephenate + NAD+ <=> 3-(4-Hydroxyphenyl)pyruvate + CO2 + NADH + H+ (R01728, EC 1.3.1.12). Catalysed by prephenate dehydrogenase: ABZO31_06430.

Other genes on the map
* ABZO31_28345
